EMBL GEMs Nocardiopsis dassonvillei subsp dassonvillei DSM 43111: Fructose and mannose metabolism
Organism: Nocardiopsis dassonvillei subsp dassonvillei DSM 43111
3 reactions and 4 genes.
The model file names no subsystems; reactions are grouped by the subsystem or pathway that their identifiers have in BiGG, VMH, KEGG or MetaCyc, so a group may be only a fragment of its pathway.

- D-Fructose 1-phosphate ⇌ Dihydroxyacetone phosphate + D-Glyceraldehyde in the cytosol. D Fructose 1 phosphate D glyceraldehyde 3 phosphate lyase (EC 4.1.2.13), encoded by WP_013153387.1.
- GTP + H+ + D-Mannose 1-phosphate → GDP-D-mannose + Diphosphate in the cytosol. Mannose 1 phosphate guanylyltransferase (EC 2.7.7.13), encoded by ACSUPP_RS00595 or ACSUPP_RS19360.
- NAD+ + D-Sorbitol → D-Fructose + H+ + NADH in the cytosol. D sorbitol dehydrogenase  D fructose producing (EC 1.1.1.15), encoded by ACSUPP_RS16030.

Genes: WP_013153387.1, ACSUPP_RS00595, ACSUPP_RS19360, ACSUPP_RS16030